Target: ELAVL1
Organism: Homo sapiens
Evidence: text mining, prediction, high-throughput screens or automatic expansion of pathway diagrams; not curated as such by hand
Identifier: Q15717
Protein name: ELAV-like protein 1

Text-mined or predicted regulation:
CHEK1 (Serine/threonine-protein kinase Chk1) acts on ELAVL1 [REACH; PMID 21930182]
NOX4 (NADPH oxidase 4) acts on ELAVL1 [REACH; PMID 34863979]
ATF2 (Cyclic AMP-dependent transcription factor ATF-2) induces transcription of ELAVL1 [ExTRI; PMID 17804813]
MYC (Myc proto-oncogene protein) induces transcription of ELAVL1 [ExTRI; PMID 22371495]
NFKB1 complex induces transcription of ELAVL1 [ExTRI; PMID 18824170]
NFKB1+NFKB2 complex induces transcription of ELAVL1 [ExTRI; PMID 18824170]
NFKB1+REL complex induces transcription of ELAVL1 [ExTRI; PMID 18824170]
NFKB1+RELA complex induces transcription of ELAVL1 [ExTRI; PMID 18824170]
NFKB1+RELB complex induces transcription of ELAVL1 [ExTRI; PMID 18824170]
NFKB2 complex induces transcription of ELAVL1 [ExTRI; PMID 18824170]
NFKB2+REL complex induces transcription of ELAVL1 [ExTRI; PMID 18824170]
NFKB2+RELA complex induces transcription of ELAVL1 [ExTRI; PMID 18824170]
NFKB2+RELB complex induces transcription of ELAVL1 [ExTRI; PMID 18824170]
REL complex induces transcription of ELAVL1 [ExTRI; PMID 18824170]
RELA complex induces transcription of ELAVL1 [ExTRI; PMID 18824170]
RELA (Transcription factor p65) induces transcription of ELAVL1 [ExTRI; PMID 18824170]
RELA+RELB complex induces transcription of ELAVL1 [ExTRI; PMID 18824170]
RELB complex induces transcription of ELAVL1 [ExTRI; PMID 18824170]
REL+RELA complex induces transcription of ELAVL1 [ExTRI; PMID 18824170]
REL+RELB complex induces transcription of ELAVL1 [ExTRI; PMID 18824170]
SMAD1 (SMAD family member 1) induces transcription of ELAVL1 [ExTRI; PMID 20018854]
SP1 (Transcription factor Sp1) induces transcription of ELAVL1 [ExTRI; PMID 23176121]
SSRP1 (FACT complex subunit SSRP1) induces transcription of ELAVL1 [ExTRI; PMID 16914445]
TGIF1 (Homeobox protein TGIF1) induces transcription of ELAVL1 [ExTRI; PMID 21649584]
TP53 (Cellular tumor antigen p53) induces transcription of ELAVL1 [ExTRI; PMID 14517280]
Transcription factors without a cited paper, each regulates transcription of ELAVL1: CEBPA, E2F4, EGR1, ESR1, ETS1, FOS, HNF4A, TFAP2C [PAZAR, DoRothEA confidence D]; CTCF [ARACNe-GTEx, PAZAR, DoRothEA confidence D]; ETV1, ZNF207, ZNF384 [ReMap, DoRothEA confidence D]; GTF2B [ENCODE-proximal]; ZKSCAN1 [HOCOMOCO, ReMap, DoRothEA confidence C]
Phosphorylation at Ser88 by CHEK1 [REACH; PMID 21930182]
Phosphorylation at Ser100 by CHEK1 [REACH; PMID 21930182]
Phosphorylation at Thr118 by MAPKAPK2 [REACH; PMID 27215284]; CHEK1 [REACH; PMID 21930182]
Phosphorylation at Ser221 by NOX4 [REACH; PMID 34863979]
Phosphorylation at Ser242 by PRKCA [REACH; PMID 20843363]
Phosphorylation at Ser318 by CHUK [REACH; PMID 27307117]